Organism: Setaria italica
Source: MapMan bin assignment (PLAZA 5.0)

Genes assigned to this bin (1):
- Seita.1G093000

MapMan bin: Cell cycle organisation > mitosis and meiosis > meiotic recombination > meiotic crossover > RTR Holliday junction dissolution complex > helicase component RecQ4A
Identifier: 13.3.5.5.3.1
Parent bin: Cell cycle organisation > mitosis and meiosis > meiotic recombination > meiotic crossover > RTR Holliday junction dissolution complex
